# DNA damage response > homologous recombination repair (HR) > Smc5-Smc6 complex > NSE5-NSE6 subcomplex

Organism: Oryza alta
Source: MapMan bin assignment (PLAZA 5.0)

DNA damage response > homologous recombination repair (HR) > Smc5-Smc6 complex > NSE5-NSE6 subcomplex > component NSE5 (3):
- GWHGAZTO040389
- GWHGAZTO043706
- GWHGAZTO054134

DNA damage response > homologous recombination repair (HR) > Smc5-Smc6 complex > NSE5-NSE6 subcomplex > component NSE6/SNI1 (2):
GWHGAZTO017948, GWHGAZTO069565

Identifier: 14.3.6.3
Parent bin: DNA damage response > homologous recombination repair (HR) > Smc5-Smc6 complex
Child terms with annotated genes: DNA damage response > homologous recombination repair (HR) > Smc5-Smc6 complex > NSE5-NSE6 subcomplex > component NSE5 (3); DNA damage response > homologous recombination repair (HR) > Smc5-Smc6 complex > NSE5-NSE6 subcomplex > component NSE6/SNI1 (2)
